Organism: Phaseolus vulgaris
Source: PlantRegMap
Method: promoter scan with the factor's binding motif, no further support

Genes with the motif in their promoter (1674):
Phvul.001G003900, Phvul.001G005000, Phvul.001G009200, Phvul.001G010200, Phvul.001G010600, Phvul.001G012100, Phvul.001G015500, Phvul.001G016000, Phvul.001G016900, Phvul.001G017800, Phvul.001G018500, Phvul.001G019300, Phvul.001G020500, Phvul.001G026000, Phvul.001G029300, Phvul.001G029900, Phvul.001G031700, Phvul.001G032300, Phvul.001G033300, Phvul.001G033400, Phvul.001G033600, Phvul.001G034400, Phvul.001G035300, Phvul.001G038300, Phvul.001G038600,
Phvul.001G039200, Phvul.001G040200, Phvul.001G044400, Phvul.001G050200, Phvul.001G051800, Phvul.001G054100, Phvul.001G056200, Phvul.001G061600, Phvul.001G063500, Phvul.001G064000, Phvul.001G067800, Phvul.001G070500, Phvul.001G071100, Phvul.001G072200, Phvul.001G074700, Phvul.001G075800, Phvul.001G076400, Phvul.001G079500, Phvul.001G079900, Phvul.001G081100, Phvul.001G081900, Phvul.001G085000, Phvul.001G085100, Phvul.001G087000, Phvul.001G087300,
Phvul.001G087900, Phvul.001G090000, Phvul.001G093100, Phvul.001G093500, Phvul.001G096000, Phvul.001G097000, Phvul.001G097600, Phvul.001G099100, Phvul.001G100000, Phvul.001G100600, Phvul.001G102400, Phvul.001G104400, Phvul.001G104500, Phvul.001G106800, Phvul.001G108500, Phvul.001G110400, Phvul.001G113700, Phvul.001G114700, Phvul.001G116400, Phvul.001G116700, Phvul.001G117800, Phvul.001G118200, Phvul.001G118800, Phvul.001G121200, Phvul.001G123500,
Phvul.001G125200, Phvul.001G128700, Phvul.001G130400, Phvul.001G131400, Phvul.001G132800, Phvul.001G134800, Phvul.001G135300, Phvul.001G135600, Phvul.001G136200, Phvul.001G137900, Phvul.001G145200, Phvul.001G146300, Phvul.001G148900, Phvul.001G150000, Phvul.001G150700, Phvul.001G154500, Phvul.001G155800, Phvul.001G155900, Phvul.001G156300, Phvul.001G157600, Phvul.001G158300, Phvul.001G158900, Phvul.001G160900, Phvul.001G163000, Phvul.001G165100,
Phvul.001G165600, Phvul.001G166000, Phvul.001G167200, Phvul.001G167400, Phvul.001G167700, Phvul.001G169000, Phvul.001G169200, Phvul.001G170500, Phvul.001G172200, Phvul.001G172600, Phvul.001G174100, Phvul.001G174700, Phvul.001G174900, Phvul.001G176000, Phvul.001G177500, Phvul.001G177600, Phvul.001G177700, Phvul.001G186500, Phvul.001G187100, Phvul.001G187300, Phvul.001G188500, Phvul.001G190000, Phvul.001G191400, Phvul.001G191800, Phvul.001G193300,
Phvul.001G193700, Phvul.001G194700, Phvul.001G194800, Phvul.001G195400, Phvul.001G196600, Phvul.001G197800, Phvul.001G198100, Phvul.001G198300, Phvul.001G205200, Phvul.001G207200, Phvul.001G210500, Phvul.001G210800, Phvul.001G211600, Phvul.001G213900, Phvul.001G216500, Phvul.001G216600, Phvul.001G221800, Phvul.001G222200, Phvul.001G226400, Phvul.001G226800, Phvul.001G227200, Phvul.001G228900, Phvul.001G229500, Phvul.001G233300, Phvul.001G233600,
Phvul.001G234700, Phvul.001G239300, Phvul.001G240900, Phvul.001G241700, Phvul.001G243600, Phvul.001G243700, Phvul.001G245100, Phvul.001G245400, Phvul.001G246100, Phvul.001G249100, Phvul.001G251000, Phvul.001G251100, Phvul.001G253700, Phvul.001G254600, Phvul.001G255600, Phvul.001G255700, Phvul.001G255800, Phvul.001G256700, Phvul.001G261900, Phvul.001G262300, Phvul.001G262400, Phvul.001G266500, Phvul.001G266700, Phvul.001G268700, Phvul.001G269200,
Phvul.002G001200, Phvul.002G006500, Phvul.002G008900, Phvul.002G009200, Phvul.002G010700, Phvul.002G013100, Phvul.002G013900, Phvul.002G014400, Phvul.002G014900, Phvul.002G015200, Phvul.002G017600, Phvul.002G018200, Phvul.002G018300, Phvul.002G019500, Phvul.002G021400, Phvul.002G023600, Phvul.002G026700, Phvul.002G028500, Phvul.002G030800, Phvul.002G030900, Phvul.002G033000, Phvul.002G033200, Phvul.002G035900, Phvul.002G036000, Phvul.002G036400,
Phvul.002G036900, Phvul.002G038100, Phvul.002G038800, Phvul.002G041900, Phvul.002G042700, Phvul.002G043100, Phvul.002G045100, Phvul.002G048000, Phvul.002G051000, Phvul.002G052700, Phvul.002G053200, Phvul.002G055400, Phvul.002G057000, Phvul.002G059700, Phvul.002G059800, Phvul.002G060600, Phvul.002G063000, Phvul.002G066700, Phvul.002G066900, Phvul.002G069900, Phvul.002G072700, Phvul.002G072900, Phvul.002G074600, Phvul.002G075100, Phvul.002G075300,
Phvul.002G082500, Phvul.002G082800, Phvul.002G082900, Phvul.002G083800, Phvul.002G085100, Phvul.002G085200, Phvul.002G086800, Phvul.002G088200, Phvul.002G092100, Phvul.002G095200, Phvul.002G096200, Phvul.002G096900, Phvul.002G099000, Phvul.002G099700, Phvul.002G100100, Phvul.002G101700, Phvul.002G102100, Phvul.002G102500, Phvul.002G102700, Phvul.002G103600, Phvul.002G103700, Phvul.002G108100, Phvul.002G108200, Phvul.002G112800, Phvul.002G116500,
Phvul.002G117000, Phvul.002G118000, Phvul.002G118500, Phvul.002G119400, Phvul.002G122900, Phvul.002G124000, Phvul.002G124500, Phvul.002G126700, Phvul.002G128600, Phvul.002G132700, Phvul.002G132900, Phvul.002G133800, Phvul.002G134500, Phvul.002G136100, Phvul.002G136600, Phvul.002G145600, Phvul.002G146100, Phvul.002G146400, Phvul.002G147800, Phvul.002G149000, Phvul.002G149800, Phvul.002G150600, Phvul.002G150900, Phvul.002G155400, Phvul.002G157700,
Phvul.002G158700, Phvul.002G162600, Phvul.002G163500, Phvul.002G163700, Phvul.002G164600, Phvul.002G166700, Phvul.002G167800, Phvul.002G176700, Phvul.002G178400, Phvul.002G181600, Phvul.002G181900, Phvul.002G182500, Phvul.002G184300, Phvul.002G185500, Phvul.002G186000, Phvul.002G186200, Phvul.002G187000, Phvul.002G197400, Phvul.002G200500, Phvul.002G200900, Phvul.002G203900, Phvul.002G206600, Phvul.002G208300, Phvul.002G208600, Phvul.002G208900,
Phvul.002G210100, Phvul.002G210200, Phvul.002G210300, Phvul.002G210500, Phvul.002G211800, Phvul.002G214200, Phvul.002G217200, Phvul.002G220200, Phvul.002G223400, Phvul.002G228100, Phvul.002G229800, Phvul.002G232500, Phvul.002G238300, Phvul.002G244400, Phvul.002G246700, Phvul.002G248300, Phvul.002G248600, Phvul.002G249500, Phvul.002G251400, Phvul.002G252700, Phvul.002G254200, Phvul.002G259100, Phvul.002G262300, Phvul.002G262400, Phvul.002G263000,
Phvul.002G263600, Phvul.002G265300, Phvul.002G267800, Phvul.002G268300, Phvul.002G268600, Phvul.002G272000, Phvul.002G276900, Phvul.002G277000, Phvul.002G278100, Phvul.002G281600, Phvul.002G282500, Phvul.002G283800, Phvul.002G285600, Phvul.002G286600, Phvul.002G288700, Phvul.002G289600, Phvul.002G289700, Phvul.002G290400, Phvul.002G291500, Phvul.002G291600, Phvul.002G295400, Phvul.002G295800, Phvul.002G296400, Phvul.002G298900, Phvul.002G300800,
Phvul.002G301400, Phvul.002G305400, Phvul.002G306800, Phvul.002G308000, Phvul.002G309600, Phvul.002G312200, Phvul.002G315100, Phvul.002G317100, Phvul.002G319500, Phvul.002G320700, Phvul.002G321400, Phvul.002G324000, Phvul.002G324300, Phvul.002G324600, Phvul.002G326200, Phvul.002G326400, Phvul.002G330200, Phvul.002G331800, Phvul.002G332000, Phvul.002G333600, Phvul.003G000100, Phvul.003G001400, Phvul.003G001700, Phvul.003G005900, Phvul.003G006300,
Phvul.003G006800, Phvul.003G014700, Phvul.003G017000, Phvul.003G020000, Phvul.003G020100, Phvul.003G021600, Phvul.003G027300, Phvul.003G031000, Phvul.003G035200, Phvul.003G035600, Phvul.003G036500, Phvul.003G037200, Phvul.003G040600, Phvul.003G043000, Phvul.003G044500, Phvul.003G044900, Phvul.003G051000, Phvul.003G051200, Phvul.003G056100, Phvul.003G056200, Phvul.003G056700, Phvul.003G057400, Phvul.003G060100, Phvul.003G060400, Phvul.003G063800,
Phvul.003G064000, Phvul.003G065700, Phvul.003G069900, Phvul.003G072300, Phvul.003G072700, Phvul.003G073000, Phvul.003G073100, Phvul.003G073800, Phvul.003G074400, Phvul.003G074500, Phvul.003G075900, Phvul.003G077300, Phvul.003G078800, Phvul.003G079000, Phvul.003G083600, Phvul.003G085600, Phvul.003G086600, Phvul.003G088000, Phvul.003G088700, Phvul.003G089100, Phvul.003G089600, Phvul.003G090900, Phvul.003G091700, Phvul.003G092100, Phvul.003G093500,
Phvul.003G094700, Phvul.003G094800, Phvul.003G095000, Phvul.003G095100, Phvul.003G095600, Phvul.003G097200, Phvul.003G097500, Phvul.003G104700, Phvul.003G110800, Phvul.003G111400, Phvul.003G112900, Phvul.003G113000, Phvul.003G113500, Phvul.003G115600, Phvul.003G115900, Phvul.003G116200, Phvul.003G118700, Phvul.003G119600, Phvul.003G119800, Phvul.003G121100, Phvul.003G121400, Phvul.003G121900, Phvul.003G123000, Phvul.003G125400, Phvul.003G126700,
Phvul.003G128600, Phvul.003G129100, Phvul.003G129400, Phvul.003G129700, Phvul.003G130900, Phvul.003G131100, Phvul.003G131500, Phvul.003G132500, Phvul.003G132900, Phvul.003G134700, Phvul.003G135300, Phvul.003G137500, Phvul.003G138300, Phvul.003G139500, Phvul.003G140600, Phvul.003G143400, Phvul.003G144500, Phvul.003G144800, Phvul.003G145000, Phvul.003G145600, Phvul.003G147600, Phvul.003G147700, Phvul.003G150800, Phvul.003G154400, Phvul.003G154600,
Phvul.003G157400, Phvul.003G160800, Phvul.003G162300, Phvul.003G165400, Phvul.003G167600, Phvul.003G167700, Phvul.003G167800, Phvul.003G168900, Phvul.003G171200, Phvul.003G172100, Phvul.003G175200, Phvul.003G180800, Phvul.003G184700, Phvul.003G185000, Phvul.003G190300, Phvul.003G191100, Phvul.003G191800, Phvul.003G193000, Phvul.003G194300, Phvul.003G198000, Phvul.003G199100, Phvul.003G199200, Phvul.003G201000, Phvul.003G202400, Phvul.003G202500,
Phvul.003G203700, Phvul.003G206400, Phvul.003G206900, Phvul.003G207300, Phvul.003G208600, Phvul.003G209000, Phvul.003G210100, Phvul.003G212100, Phvul.003G212300, Phvul.003G212500, Phvul.003G212900, Phvul.003G216900, Phvul.003G219500, Phvul.003G220100, Phvul.003G222600, Phvul.003G229400, Phvul.003G229500, Phvul.003G230300, Phvul.003G232000, Phvul.003G233300, Phvul.003G234700, Phvul.003G236300, Phvul.003G237100, Phvul.003G239600, Phvul.003G240100,
Phvul.003G241500, Phvul.003G241600, Phvul.003G242200, Phvul.003G242600, Phvul.003G243000, Phvul.003G250000, Phvul.003G250700, Phvul.003G251200, Phvul.003G251600, Phvul.003G252200, Phvul.003G253500, Phvul.003G254400, Phvul.003G254600, Phvul.003G254700, Phvul.003G256600, Phvul.003G257200, Phvul.003G258900, Phvul.003G259700, Phvul.003G261100, Phvul.003G262400, Phvul.003G262500, Phvul.003G263000, Phvul.003G264000, Phvul.003G265800, Phvul.003G266300,
Phvul.003G266600, Phvul.003G267200, Phvul.003G269100, Phvul.003G271800, Phvul.003G278800, Phvul.003G278900, Phvul.003G279600, Phvul.003G280400, Phvul.003G282800, Phvul.003G283900, Phvul.003G284100, Phvul.003G284300, Phvul.003G285900, Phvul.003G289300, Phvul.003G289700, Phvul.003G290800, Phvul.003G291200, Phvul.003G294800, Phvul.003G295100, Phvul.004G001100, Phvul.004G001200, Phvul.004G001300, Phvul.004G001400, Phvul.004G004200, Phvul.004G004300,
Phvul.004G004500, Phvul.004G005200, Phvul.004G008600, Phvul.004G011300, Phvul.004G011700, Phvul.004G012400, Phvul.004G013700, Phvul.004G017300, Phvul.004G023900, Phvul.004G024400, Phvul.004G026600, Phvul.004G028000, Phvul.004G030000, Phvul.004G039100, Phvul.004G039400, Phvul.004G042300, Phvul.004G045300, Phvul.004G046500, Phvul.004G052800, Phvul.004G052900, Phvul.004G053700, Phvul.004G056000, Phvul.004G057500, Phvul.004G060200, Phvul.004G060500,
Phvul.004G063300, Phvul.004G064900, Phvul.004G067700, Phvul.004G069100, Phvul.004G073900, Phvul.004G075400, Phvul.004G075600, Phvul.004G084500, Phvul.004G085300, Phvul.004G085700, Phvul.004G086700, Phvul.004G086800, Phvul.004G086900, Phvul.004G087800, Phvul.004G089900, Phvul.004G090300, Phvul.004G091100, Phvul.004G094100, Phvul.004G095900, Phvul.004G096400, Phvul.004G102600, Phvul.004G103100, Phvul.004G105200, Phvul.004G105700, Phvul.004G105900,
Phvul.004G106200, Phvul.004G108300, Phvul.004G108400, Phvul.004G109200, Phvul.004G109900, Phvul.004G114600, Phvul.004G116000, Phvul.004G117200, Phvul.004G120900, Phvul.004G123400, Phvul.004G124800, Phvul.004G127500, Phvul.004G127900, Phvul.004G128000, Phvul.004G130400, Phvul.004G130900, Phvul.004G131300, Phvul.004G133200, Phvul.004G136700, Phvul.004G139000, Phvul.004G144600, Phvul.004G146200, Phvul.004G146500, Phvul.004G158100, Phvul.004G158200,
Phvul.004G158300, Phvul.004G160000, Phvul.004G170000, Phvul.004G177000, Phvul.004G177300, Phvul.004G177700, Phvul.005G000900, Phvul.005G001500, Phvul.005G001600, Phvul.005G001900, Phvul.005G002000, Phvul.005G002100, Phvul.005G008200, Phvul.005G010400, Phvul.005G016200, Phvul.005G019400, Phvul.005G019500, Phvul.005G023800, Phvul.005G025800, Phvul.005G029300, Phvul.005G029500, Phvul.005G029900, Phvul.005G030700, Phvul.005G032500, Phvul.005G033000,
Phvul.005G034200, Phvul.005G035400, Phvul.005G036000, Phvul.005G037500, Phvul.005G040300, Phvul.005G040500, Phvul.005G041200, Phvul.005G041300, Phvul.005G046500, Phvul.005G048000, Phvul.005G052600, Phvul.005G052900, Phvul.005G056400, Phvul.005G057000, Phvul.005G059700, Phvul.005G063100, Phvul.005G067200, Phvul.005G068300, Phvul.005G073900, Phvul.005G078600, Phvul.005G078800, Phvul.005G079300, Phvul.005G079700, Phvul.005G079800, Phvul.005G079900,
Phvul.005G080000, Phvul.005G080300, Phvul.005G081900, Phvul.005G084100, Phvul.005G084600, Phvul.005G084700, Phvul.005G084800, Phvul.005G086300, Phvul.005G089200, Phvul.005G089700, Phvul.005G092500, Phvul.005G092600, Phvul.005G096300, Phvul.005G096700, Phvul.005G098000, Phvul.005G098400, Phvul.005G098700, Phvul.005G099800, Phvul.005G100000, Phvul.005G103200, Phvul.005G103600, Phvul.005G104900, Phvul.005G105400, Phvul.005G105900, Phvul.005G106600,
Phvul.005G107300, Phvul.005G110300, Phvul.005G115100, Phvul.005G120800, Phvul.005G122700, Phvul.005G131900, Phvul.005G137100, Phvul.005G138100, Phvul.005G138500, Phvul.005G139800, Phvul.005G140700, Phvul.005G140800, Phvul.005G141100, Phvul.005G141400, Phvul.005G142300, Phvul.005G143000, Phvul.005G143300, Phvul.005G145600, Phvul.005G146200, Phvul.005G147400, Phvul.005G149000, Phvul.005G149600, Phvul.005G154000, Phvul.005G155400, Phvul.005G155900,
Phvul.005G156400, Phvul.005G156600, Phvul.005G158900, Phvul.005G161500, Phvul.005G163000, Phvul.005G163200, Phvul.005G164000, Phvul.005G164800, Phvul.005G166300, Phvul.005G166900, Phvul.005G167400, Phvul.005G173000, Phvul.005G173600, Phvul.005G175900, Phvul.005G176900, Phvul.005G177100, Phvul.005G177500, Phvul.005G178100, Phvul.005G179900, Phvul.005G180600, Phvul.005G181800, Phvul.005G182900, Phvul.005G183600, Phvul.005G184000, Phvul.005G184100,
Phvul.005G184300, Phvul.005G184400, Phvul.005G184500, Phvul.005G184600, Phvul.005G184900, Phvul.005G185000, Phvul.005G185100, Phvul.005G186100, Phvul.006G003500, Phvul.006G005800, Phvul.006G006400, Phvul.006G007100, Phvul.006G007200, Phvul.006G007300, Phvul.006G008200, Phvul.006G008800, Phvul.006G011800, Phvul.006G018400, Phvul.006G021300, Phvul.006G021700, Phvul.006G022100, Phvul.006G022400, Phvul.006G023800, Phvul.006G024500, Phvul.006G028000,
Phvul.006G028200, Phvul.006G028700, Phvul.006G029700, Phvul.006G029800, Phvul.006G031700, Phvul.006G031800, Phvul.006G032900, Phvul.006G033600, Phvul.006G034800, Phvul.006G036800, Phvul.006G042600, Phvul.006G046700, Phvul.006G049600, Phvul.006G053700, Phvul.006G054600, Phvul.006G057400, Phvul.006G057900, Phvul.006G058700, Phvul.006G060200, Phvul.006G060400, Phvul.006G063400, Phvul.006G063700, Phvul.006G064600, Phvul.006G066400, Phvul.006G068100,
Phvul.006G069000, Phvul.006G070200, Phvul.006G074600, Phvul.006G075500, Phvul.006G075800, Phvul.006G076500, Phvul.006G077100, Phvul.006G079200, Phvul.006G080000, Phvul.006G080600, Phvul.006G083100, Phvul.006G083800, Phvul.006G084000, Phvul.006G088100, Phvul.006G093700, Phvul.006G096500, Phvul.006G100900, Phvul.006G102200, Phvul.006G107000, Phvul.006G109700, Phvul.006G110900, Phvul.006G111400, Phvul.006G113500, Phvul.006G115100, Phvul.006G117500,
Phvul.006G119400, Phvul.006G119600, Phvul.006G120300, Phvul.006G123200, Phvul.006G126300, Phvul.006G126600, Phvul.006G128500, Phvul.006G136900, Phvul.006G137400, Phvul.006G138200, Phvul.006G139300, Phvul.006G139400, Phvul.006G139600, Phvul.006G142800, Phvul.006G143200, Phvul.006G144700, Phvul.006G146900, Phvul.006G147000, Phvul.006G147200, Phvul.006G148600, Phvul.006G151200, Phvul.006G156300, Phvul.006G157000, Phvul.006G157800, Phvul.006G161100,
Phvul.006G164100, Phvul.006G164700, Phvul.006G169200, Phvul.006G169700, Phvul.006G174500, Phvul.006G175100, Phvul.006G177600, Phvul.006G178100, Phvul.006G178500, Phvul.006G179200, Phvul.006G180200, Phvul.006G181300, Phvul.006G182200, Phvul.006G184100, Phvul.006G184800, Phvul.006G186200, Phvul.006G188100, Phvul.006G188400, Phvul.006G196400, Phvul.006G198900, Phvul.006G199000, Phvul.006G201300, Phvul.006G202000, Phvul.006G202100, Phvul.006G205300,
Phvul.006G207000, Phvul.006G210100, Phvul.006G220500, Phvul.006G220900, Phvul.007G000800, Phvul.007G001200, Phvul.007G001300, Phvul.007G001800, Phvul.007G001900, Phvul.007G002200, Phvul.007G005100, Phvul.007G008100, Phvul.007G011000, Phvul.007G012300, Phvul.007G012800, Phvul.007G014400, Phvul.007G017100, Phvul.007G021500, Phvul.007G022200, Phvul.007G022700, Phvul.007G023400, Phvul.007G023800, Phvul.007G026400, Phvul.007G026600, Phvul.007G028400,
Phvul.007G030000, Phvul.007G031000, Phvul.007G031900, Phvul.007G032100, Phvul.007G037800, Phvul.007G039200, Phvul.007G039400, Phvul.007G040200, Phvul.007G044500, Phvul.007G049100, Phvul.007G049300, Phvul.007G050000, Phvul.007G051000, Phvul.007G052800, Phvul.007G053900, Phvul.007G057100, Phvul.007G058300, Phvul.007G058500, Phvul.007G058600, Phvul.007G059300, Phvul.007G059700, Phvul.007G060000, Phvul.007G060100, Phvul.007G063700, Phvul.007G065000,
Phvul.007G066600, Phvul.007G067500, Phvul.007G070700, Phvul.007G070900, Phvul.007G071700, Phvul.007G072700, Phvul.007G072900, Phvul.007G074400, Phvul.007G074600, Phvul.007G075000, Phvul.007G075400, Phvul.007G076700, Phvul.007G077000, Phvul.007G077900, Phvul.007G078300, Phvul.007G078600, Phvul.007G078900, Phvul.007G079100, Phvul.007G079200, Phvul.007G079500, Phvul.007G080500, Phvul.007G081500, Phvul.007G088400, Phvul.007G089000, Phvul.007G091800,
Phvul.007G091900, Phvul.007G093500, Phvul.007G094700, Phvul.007G095300, Phvul.007G095500, Phvul.007G097000, Phvul.007G101100, Phvul.007G102900, Phvul.007G104300, Phvul.007G104800, Phvul.007G109000, Phvul.007G110500, Phvul.007G111200, Phvul.007G111700, Phvul.007G114400, Phvul.007G115700, Phvul.007G116700, Phvul.007G117300, Phvul.007G117500, Phvul.007G118900, Phvul.007G119200, Phvul.007G119800, Phvul.007G121700, Phvul.007G122000, Phvul.007G122400,
Phvul.007G124900, Phvul.007G125300, Phvul.007G127500, Phvul.007G127900, Phvul.007G129600, Phvul.007G130200, Phvul.007G136600, Phvul.007G139500, Phvul.007G142400, Phvul.007G143700, Phvul.007G145100, Phvul.007G146100, Phvul.007G146900, Phvul.007G147300, Phvul.007G149000, Phvul.007G151800, Phvul.007G152600, Phvul.007G152700, Phvul.007G153800, Phvul.007G154800, Phvul.007G156100, Phvul.007G156900, Phvul.007G158800, Phvul.007G159300, Phvul.007G160100,
Phvul.007G161500, Phvul.007G162400, Phvul.007G163300, Phvul.007G166300, Phvul.007G170000, Phvul.007G172900, Phvul.007G175500, Phvul.007G178600, Phvul.007G181300, Phvul.007G184800, Phvul.007G185300, Phvul.007G186300, Phvul.007G186700, Phvul.007G186800, Phvul.007G187300, Phvul.007G187600, Phvul.007G190500, Phvul.007G191400, Phvul.007G193100, Phvul.007G194100, Phvul.007G194500, Phvul.007G197100, Phvul.007G198700, Phvul.007G203300, Phvul.007G205600,
Phvul.007G205800, Phvul.007G207200, Phvul.007G209300, Phvul.007G210900, Phvul.007G211100, Phvul.007G213000, Phvul.007G213100, Phvul.007G213200, Phvul.007G213800, Phvul.007G215600, Phvul.007G216100, Phvul.007G217100, Phvul.007G217300, Phvul.007G218600, Phvul.007G219500, Phvul.007G222400, Phvul.007G224400, Phvul.007G226400, Phvul.007G226500, Phvul.007G227500, Phvul.007G231000, Phvul.007G232500, Phvul.007G236800, Phvul.007G243700, Phvul.007G243900,
Phvul.007G247700, Phvul.007G248900, Phvul.007G250100, Phvul.007G250300, Phvul.007G256100, Phvul.007G260600, Phvul.007G260900, Phvul.007G261700, Phvul.007G262800, Phvul.007G267700, Phvul.007G268000, Phvul.007G268800, Phvul.007G269200, Phvul.007G269900, Phvul.007G272000, Phvul.007G274200, Phvul.007G278500, Phvul.007G281000, Phvul.008G000900, Phvul.008G001200, Phvul.008G001700, Phvul.008G002500, Phvul.008G003600, Phvul.008G004000, Phvul.008G004300,
Phvul.008G008100, Phvul.008G008200, Phvul.008G011100, Phvul.008G012100, Phvul.008G012400, Phvul.008G015500, Phvul.008G015700, Phvul.008G019000, Phvul.008G019800, Phvul.008G022100, Phvul.008G025000, Phvul.008G030100, Phvul.008G030500, Phvul.008G032300, Phvul.008G035700, Phvul.008G036500, Phvul.008G037700, Phvul.008G038900, Phvul.008G040200, Phvul.008G041100, Phvul.008G041800, Phvul.008G042700, Phvul.008G044800, Phvul.008G045000, Phvul.008G047000,
Phvul.008G052400, Phvul.008G052700, Phvul.008G053600, Phvul.008G056500, Phvul.008G057100, Phvul.008G067700, Phvul.008G068700, Phvul.008G075000, Phvul.008G075400, Phvul.008G076800, Phvul.008G079800, Phvul.008G084400, Phvul.008G087000, Phvul.008G087100, Phvul.008G089800, Phvul.008G091000, Phvul.008G093100, Phvul.008G095100, Phvul.008G096700, Phvul.008G101600, Phvul.008G104200, Phvul.008G105900, Phvul.008G108200, Phvul.008G111000, Phvul.008G113100,
Phvul.008G113700, Phvul.008G116800, Phvul.008G118300, Phvul.008G119300, Phvul.008G123000, Phvul.008G123300, Phvul.008G125500, Phvul.008G126500, Phvul.008G126900, Phvul.008G127900, Phvul.008G128400, Phvul.008G130100, Phvul.008G135700, Phvul.008G137800, Phvul.008G138000, Phvul.008G140900, Phvul.008G141400, Phvul.008G143000, Phvul.008G146500, Phvul.008G147600, Phvul.008G148500, Phvul.008G152100, Phvul.008G152600, Phvul.008G154600, Phvul.008G158400,
Phvul.008G159600, Phvul.008G161300, Phvul.008G161600, Phvul.008G162200, Phvul.008G163300, Phvul.008G164700, Phvul.008G165800, Phvul.008G167400, Phvul.008G169200, Phvul.008G169700, Phvul.008G170400, Phvul.008G171400, Phvul.008G171600, Phvul.008G171800, Phvul.008G175300, Phvul.008G175800, Phvul.008G176200, Phvul.008G176800, Phvul.008G179800, Phvul.008G180600, Phvul.008G180700, Phvul.008G180800, Phvul.008G181100, Phvul.008G183600, Phvul.008G183800,
Phvul.008G184600, Phvul.008G186600, Phvul.008G189100, Phvul.008G189500, Phvul.008G190500, Phvul.008G192600, Phvul.008G196900, Phvul.008G206600, Phvul.008G209200, Phvul.008G209300, Phvul.008G213400, Phvul.008G213500, Phvul.008G213700, Phvul.008G214200, Phvul.008G214900, Phvul.008G215300, Phvul.008G218700, Phvul.008G219700, Phvul.008G221100, Phvul.008G222500, Phvul.008G222600, Phvul.008G222900, Phvul.008G223500, Phvul.008G223600, Phvul.008G224300,
Phvul.008G225400, Phvul.008G230700, Phvul.008G230800, Phvul.008G231900, Phvul.008G237700, Phvul.008G240100, Phvul.008G245200, Phvul.008G245800, Phvul.008G247000, Phvul.008G247400, Phvul.008G251100, Phvul.008G252500, Phvul.008G255600, Phvul.008G258200, Phvul.008G258300, Phvul.008G261700, Phvul.008G263600, Phvul.008G264300, Phvul.008G267000, Phvul.008G268700, Phvul.008G269800, Phvul.008G270300, Phvul.008G272000, Phvul.008G276000, Phvul.008G280300,
Phvul.008G281400, Phvul.008G281900, Phvul.008G284600, Phvul.008G285500, Phvul.008G287900, Phvul.008G288400, Phvul.008G291500, Phvul.008G291700, Phvul.008G292200, Phvul.008G293100, Phvul.009G001900, Phvul.009G002400, Phvul.009G004500, Phvul.009G005000, Phvul.009G006800, Phvul.009G007100, Phvul.009G008600, Phvul.009G008900, Phvul.009G013500, Phvul.009G014600, Phvul.009G017900, Phvul.009G018100, Phvul.009G019400, Phvul.009G022500, Phvul.009G024400,
Phvul.009G026600, Phvul.009G027500, Phvul.009G029400, Phvul.009G030400, Phvul.009G031800, Phvul.009G032800, Phvul.009G033400, Phvul.009G034900, Phvul.009G036000, Phvul.009G039700, Phvul.009G040000, Phvul.009G042700, Phvul.009G044400, Phvul.009G045200, Phvul.009G047200, Phvul.009G047300, Phvul.009G050400, Phvul.009G050500, Phvul.009G052700, Phvul.009G052800, Phvul.009G056900, Phvul.009G058400, Phvul.009G058900, Phvul.009G061300, Phvul.009G062700,
Phvul.009G063100, Phvul.009G066000, Phvul.009G067600, Phvul.009G068700, Phvul.009G068800, Phvul.009G069400, Phvul.009G069700, Phvul.009G070200, Phvul.009G071400, Phvul.009G071500, Phvul.009G072100, Phvul.009G074400, Phvul.009G075500, Phvul.009G077700, Phvul.009G078100, Phvul.009G079100, Phvul.009G079200, Phvul.009G079300, Phvul.009G080300, Phvul.009G081100, Phvul.009G081600, Phvul.009G082400, Phvul.009G084900, Phvul.009G085300, Phvul.009G088400,
Phvul.009G088900, Phvul.009G089100, Phvul.009G090900, Phvul.009G092900, Phvul.009G094700, Phvul.009G095500, Phvul.009G097200, Phvul.009G100900, Phvul.009G105000, Phvul.009G106100, Phvul.009G107500, Phvul.009G113000, Phvul.009G113800, Phvul.009G114600, Phvul.009G116300, Phvul.009G118000, Phvul.009G121600, Phvul.009G122500, Phvul.009G125900, Phvul.009G127700, Phvul.009G129400, Phvul.009G131500, Phvul.009G132400, Phvul.009G132500, Phvul.009G137800,
Phvul.009G137900, Phvul.009G139400, Phvul.009G140400, Phvul.009G140900, Phvul.009G141600, Phvul.009G141800, Phvul.009G144500, Phvul.009G146700, Phvul.009G147400, Phvul.009G148200, Phvul.009G148700, Phvul.009G149000, Phvul.009G151800, Phvul.009G155300, Phvul.009G155500, Phvul.009G155600, Phvul.009G159700, Phvul.009G162500, Phvul.009G163000, Phvul.009G163200, Phvul.009G169700, Phvul.009G170700, Phvul.009G171000, Phvul.009G172600, Phvul.009G174100,
Phvul.009G174600, Phvul.009G175800, Phvul.009G177600, Phvul.009G178100, Phvul.009G178600, Phvul.009G184600, Phvul.009G186000, Phvul.009G186600, Phvul.009G187600, Phvul.009G188100, Phvul.009G188600, Phvul.009G190400, Phvul.009G192500, Phvul.009G192600, Phvul.009G192900, Phvul.009G196400, Phvul.009G196700, Phvul.009G199900, Phvul.009G200800, Phvul.009G202400, Phvul.009G206500, Phvul.009G209100, Phvul.009G209400, Phvul.009G210700, Phvul.009G212800,
Phvul.009G212900, Phvul.009G214000, Phvul.009G215100, Phvul.009G215300, Phvul.009G215800, Phvul.009G218400, Phvul.009G219600, Phvul.009G219700, Phvul.009G219800, Phvul.009G221100, Phvul.009G222100, Phvul.009G224200, Phvul.009G224600, Phvul.009G225200, Phvul.009G226400, Phvul.009G230000, Phvul.009G230100, Phvul.009G239900, Phvul.009G242000, Phvul.009G245700, Phvul.009G249600, Phvul.009G253800, Phvul.009G255100, Phvul.009G257900, Phvul.009G260600,
Phvul.010G001100, Phvul.010G002100, Phvul.010G003300, Phvul.010G004600, Phvul.010G008400, Phvul.010G010000, Phvul.010G010200, Phvul.010G012900, Phvul.010G015100, Phvul.010G017300, Phvul.010G019300, Phvul.010G019400, Phvul.010G022000, Phvul.010G024600, Phvul.010G031300, Phvul.010G032500, Phvul.010G033600, Phvul.010G034900, Phvul.010G035000, Phvul.010G037600, Phvul.010G039000, Phvul.010G044300, Phvul.010G045100, Phvul.010G045200, Phvul.010G049800,
Phvul.010G052600, Phvul.010G055400, Phvul.010G055800, Phvul.010G055900, Phvul.010G057000, Phvul.010G057300, Phvul.010G058400, Phvul.010G059400, Phvul.010G059700, Phvul.010G060900, Phvul.010G061800, Phvul.010G062700, Phvul.010G063300, Phvul.010G063600, Phvul.010G063900, Phvul.010G064600, Phvul.010G065700, Phvul.010G070700, Phvul.010G071200, Phvul.010G071400, Phvul.010G072100, Phvul.010G075500, Phvul.010G076300, Phvul.010G076600, Phvul.010G077300,
Phvul.010G078100, Phvul.010G079000, Phvul.010G083000, Phvul.010G083800, Phvul.010G084000, Phvul.010G085400, Phvul.010G086500, Phvul.010G087200, Phvul.010G091200, Phvul.010G092400, Phvul.010G093500, Phvul.010G099800, Phvul.010G100400, Phvul.010G101000, Phvul.010G102600, Phvul.010G108000, Phvul.010G111100, Phvul.010G111300, Phvul.010G113300, Phvul.010G114000, Phvul.010G114100, Phvul.010G114800, Phvul.010G118900, Phvul.010G120300, Phvul.010G120600,
Phvul.010G122400, Phvul.010G131600, Phvul.010G132700, Phvul.010G133600, Phvul.010G135400, Phvul.010G135700, Phvul.010G136200, Phvul.010G141900, Phvul.010G144100, Phvul.010G144300, Phvul.010G144800, Phvul.010G146600, Phvul.010G147300, Phvul.010G152200, Phvul.010G157500, Phvul.010G159000, Phvul.010G160200, Phvul.010G162000, Phvul.010G162200, Phvul.010G162500, Phvul.010G163300, Phvul.010G164400, Phvul.011G000100, Phvul.011G001000, Phvul.011G001900,
Phvul.011G002000, Phvul.011G002400, Phvul.011G003000, Phvul.011G004600, Phvul.011G006100, Phvul.011G008800, Phvul.011G009000, Phvul.011G009700, Phvul.011G010500, Phvul.011G011400, Phvul.011G015500, Phvul.011G016500, Phvul.011G021300, Phvul.011G021800, Phvul.011G022500, Phvul.011G029800, Phvul.011G032600, Phvul.011G035400, Phvul.011G036700, Phvul.011G036800, Phvul.011G038000, Phvul.011G042200, Phvul.011G045300, Phvul.011G046800, Phvul.011G047500,
Phvul.011G048800, Phvul.011G054600, Phvul.011G055200, Phvul.011G056300, Phvul.011G056800, Phvul.011G058400, Phvul.011G058500, Phvul.011G059300, Phvul.011G061200, Phvul.011G061700, Phvul.011G062100, Phvul.011G065900, Phvul.011G067000, Phvul.011G069200, Phvul.011G074400, Phvul.011G074700, Phvul.011G075100, Phvul.011G075500, Phvul.011G076200, Phvul.011G076400, Phvul.011G076900, Phvul.011G079600, Phvul.011G084000, Phvul.011G087700, Phvul.011G088100,
Phvul.011G088300, Phvul.011G089700, Phvul.011G090100, Phvul.011G090300, Phvul.011G092100, Phvul.011G092200, Phvul.011G093400, Phvul.011G093600, Phvul.011G095500, Phvul.011G095800, Phvul.011G100000, Phvul.011G100900, Phvul.011G104000, Phvul.011G107000, Phvul.011G107500, Phvul.011G115000, Phvul.011G117100, Phvul.011G118000, Phvul.011G119400, Phvul.011G120500, Phvul.011G120700, Phvul.011G121100, Phvul.011G121200, Phvul.011G121400, Phvul.011G122100,
Phvul.011G122200, Phvul.011G122400, Phvul.011G122600, Phvul.011G123300, Phvul.011G123700, Phvul.011G124300, Phvul.011G125100, Phvul.011G127200, Phvul.011G127700, Phvul.011G128100, Phvul.011G128900, Phvul.011G129700, Phvul.011G132600, Phvul.011G135200, Phvul.011G135800, Phvul.011G136300, Phvul.011G139600, Phvul.011G140600, Phvul.011G140700, Phvul.011G142300, Phvul.011G142400, Phvul.011G145400, Phvul.011G148300, Phvul.011G149100, Phvul.011G151500,
Phvul.011G151700, Phvul.011G152600, Phvul.011G154400, Phvul.011G156400, Phvul.011G157500, Phvul.011G158800, Phvul.011G160300, Phvul.011G161600, Phvul.011G166300, Phvul.011G166800, Phvul.011G168000, Phvul.011G168400, Phvul.011G170500, Phvul.011G170700, Phvul.011G170800, Phvul.011G171000, Phvul.011G171300, Phvul.011G171400, Phvul.011G172000, Phvul.011G172400, Phvul.011G174500, Phvul.011G175100, Phvul.011G175600, Phvul.011G175700, Phvul.011G176700,
Phvul.011G177400, Phvul.011G178800, Phvul.011G182000, Phvul.011G186500, Phvul.011G191400, Phvul.011G200100, Phvul.011G201100, Phvul.011G201300, Phvul.011G205700, Phvul.011G210900, Phvul.011G213800, Phvul.011G214700, Phvul.011G215300, Phvul.011G215800, Phvul.011G216100, Phvul.011G216600, Phvul.L000700, Phvul.L001400, Phvul.L002500, Phvul.L007400, Phvul.L008300, Phvul.L008500, Phvul.L009600, Phvul.L011500

Regulon: Phvul.005G180600 targets
